Flp/Tad pili in Gloeomargaritales cyanobacterium VI4D9

Genome GCA_022206215.1 (Cyanobacteriota); 1 of 12 orthologous groups present.

- TadD, Flp/Tad pilus assembly pilotin TadD, contains TPR repeats (COG5010): LQF76_07880 (WAS03959.1, 602 aa)
Not found in this genome: CpaA (COG4960), CpaB (COG3745), CpaC (COG4964), CpaE (COG4963), CpaF (COG4962), Flp (COG3847), RcpB (COG6008), TadB (COG4965), TadC (COG2064), TadE (COG4961), TadF (COG6007)
